MapMan bin: Protein homeostasis > ubiquitin-proteasome system > ubiquitin-fold protein conjugation > U-Box E3 ubiquitin ligase activities
Species: Solanum tuberosum
Database: MapMan bin assignment (Mercator4 v7, UniTato)
Identifier: 19.2.2.10
Parent bin: Protein homeostasis > ubiquitin-proteasome system > ubiquitin-fold protein conjugation
Child terms with annotated genes: Protein homeostasis > ubiquitin-proteasome system > ubiquitin-fold protein conjugation > U-Box E3 ubiquitin ligase activities > group-III (21); Protein homeostasis > ubiquitin-proteasome system > ubiquitin-fold protein conjugation > U-Box E3 ubiquitin ligase activities > group-II (37); 19 > 2 > 2 > 10 > 6 (3); Protein homeostasis > ubiquitin-proteasome system > ubiquitin-fold protein conjugation > U-Box E3 ubiquitin ligase activities > group-I (2); 19 > 2 > 2 > 10 > 4 (5); 19 > 2 > 2 > 10 > 5 (3); Protein homeostasis > ubiquitin-proteasome system > ubiquitin-fold protein conjugation > U-Box E3 ubiquitin ligase activities > group-VII (1)

Protein homeostasis > ubiquitin-proteasome system > ubiquitin-fold protein conjugation > U-Box E3 ubiquitin ligase activities > group-III (21):
- Soltu.DM.01G000240
- Soltu.DM.01G002750
- Soltu.DM.01G002760
- Soltu.DM.01G002770
- Soltu.DM.01G002790
- Soltu.DM.01G002800
- Soltu.DM.01G002810
- Soltu.DM.01G002820
- Soltu.DM.01G002830
- Soltu.DM.01G006410
- Soltu.DM.01G006420
- Soltu.DM.01G029440
- Soltu.DM.01G047400
- Soltu.DM.04G003480
- Soltu.DM.04G026330
- Soltu.DM.04G032330
- Soltu.DM.06G029520
- Soltu.DM.11G007960
- Soltu.DM.11G008300
- Soltu.DM.11G022300
- Sotub11g025270

Protein homeostasis > ubiquitin-proteasome system > ubiquitin-fold protein conjugation > U-Box E3 ubiquitin ligase activities > group-II (37):
Soltu.DM.04G005840, Soltu.DM.09G025540, Soltu.DM.01G025820, Soltu.DM.12G004840, Soltu.DM.09G021390, Soltu.DM.03G028100, Soltu.DM.11G015390, Soltu.DM.04G019920, Soltu.DM.05G008330, Soltu.DM.03G027770, Soltu.DM.01G025830, Soltu.DM.02G032560, Soltu.DM.03G021990, Soltu.DM.04G002630, Soltu.DM.11G004340, Soltu.DM.01G010740, Soltu.DM.02G019270, Soltu.DM.12G000800, Soltu.DM.04G037650, Soltu.DM.05G001590, Soltu.DM.05G004720, Soltu.DM.09G010330, Soltu.DM.02G025010, Soltu.DM.04G019900, Soltu.DM.04G019890,
Soltu.DM.11G015400, Soltu.DM.05G011500, Soltu.DM.01G035340, Soltu.DM.05G008150, Soltu.DM.09G016850, Soltu.DM.04G037790, Soltu.DM.02G015230, Soltu.DM.03G004160, Soltu.DM.05G022260, Soltu.DM.06G031430, Soltu.DM.03G004170, Soltu.DM.11G020370

19 > 2 > 2 > 10 > 6 (3):
Soltu.DM.02G027670, Soltu.DM.12G003360, Soltu.DM.09G027340

Protein homeostasis > ubiquitin-proteasome system > ubiquitin-fold protein conjugation > U-Box E3 ubiquitin ligase activities > group-I (2):
- Soltu.DM.02G031200
- Soltu.DM.06G030130

19 > 2 > 2 > 10 > 4 (5):
- Soltu.DM.03G014660
- Soltu.DM.05G021530
- Soltu.DM.07G012050
- Soltu.DM.11G002920
- Soltu.DM.12G025940

19 > 2 > 2 > 10 > 5 (3):
Soltu.DM.01G033690 Soltu.DM.11G020310 Soltu.DM.03G017970

Protein homeostasis > ubiquitin-proteasome system > ubiquitin-fold protein conjugation > U-Box E3 ubiquitin ligase activities > group-VII (1):
- Soltu.DM.06G033460
